Organism: Vibrio halioticoli NBRC 102217. Proteins placed by automatic annotation (unreviewed entries).

Sub-pathway: sirohydrochlorin from precorrin-2
Step 1 of 1: precorrin-2 dehydrogenase (EC 1.3.1.76). Genes: VHA01S_040_00310 (V5FKY3)
  precorrin-2 + NAD(+) = sirohydrochlorin + NADH + 2 H(+) [RHEA:15613]

Not placed at a step:
Other members. Genes: VHA01S_003_01540 (V5FAF0), VHA01S_019_00050 (V5FCT4), cobA (VHA01S_037_00160, V5FET1)

Pathway: siroheme biosynthesis (porphyrin-containing compound metabolism) in Vibrio halioticoli NBRC 102217.
